Organism: Roseateles asaccharophilus. Proteins placed by automatic annotation (unreviewed entries).

Sub-pathway: D-ribose 5-phosphate from D-ribulose 5-phosphate (non-oxidative stage)
Step 1 of 1: ribose-5-phosphate isomerase (EC 5.3.1.6). Genes: rpiA (DFR39_102584, A0A4R6N9A4)
  aldehydo-D-ribose 5-phosphate = D-ribulose 5-phosphate [RHEA:14657]

Sub-pathway: D-glyceraldehyde 3-phosphate and beta-D-fructose 6-phosphate from D-ribose 5-phosphate and D-xylulose 5-phosphate (non-oxidative stage)
Step 2 of 3: transaldolase (EC 2.2.1.2). Genes: tal (DFR39_105187, A0A4R6N7F7)
  D-sedoheptulose 7-phosphate + D-glyceraldehyde 3-phosphate = D-erythrose 4-phosphate + beta-D-fructose 6-phosphate [RHEA:17053]

Sub-pathway: D-ribulose 5-phosphate from D-glucose 6-phosphate (oxidative stage)
Step 1 of 3: glucose-6-phosphate dehydrogenase (NADP(+)) (EC 1.1.1.49); glucose-6-phosphate dehydrogenase [NAD(P)(+)] (EC 1.1.1.363). Genes: zwf (DFR39_105186, A0A4R6N2P7)
  D-glucose 6-phosphate + NADP(+) = 6-phospho-D-glucono-1,5-lactone + NADPH + H(+) [RHEA:15841]
Step 3 of 3: phosphogluconate dehydrogenase (NADP(+)-dependent, decarboxylating) (EC 1.1.1.44). Genes: DFR39_105130 (A0A4V3CJF0)
  6-phospho-D-gluconate + NADP(+) = D-ribulose 5-phosphate + CO2 + NADPH [RHEA:10116]

Pathway: pentose phosphate pathway (carbohydrate degradation) in Roseateles asaccharophilus.
